A KEGG organism pathway
Organism: Lonchura striata (white-rumped munia) (Eukaryotes > Animals > Birds > Passeriformes)
Projected from a reference pathway through KEGG orthologs, so not all of it need apply to this organism.

Reaction sequence 1:
Step 1: Propanoyl-CoA => (S)-Methylmalonyl-CoA. ATP + Propanoyl-CoA + HCO3- <=> ADP + Orthophosphate + (S)-Methylmalonyl-CoA (R01859, EC 6.4.1.3). Catalysed by propionyl-CoA carboxylase alpha subunit: PCCA (110470542); propionyl-CoA carboxylase beta subunit: PCCB (110474066).
Step 2: (S)-Methylmalonyl-CoA <=> (R)-Methylmalonyl-CoA. (R)-Methylmalonyl-CoA <=> (S)-Methylmalonyl-CoA (R02765, EC 5.1.99.1). Catalysed by methylmalonyl-CoA/ethylmalonyl-CoA epimerase: MCEE (110471426), 110483906.
Step 3: (R)-Methylmalonyl-CoA <=> Succinyl-CoA (R00833, EC 5.4.99.2). Catalysed by methylmalonyl-CoA mutase: MMUT (110468940).

Reaction sequence 2 (genes listed for only part of it):
Step 1: Propanoyl-CoA <=> Propenoyl-CoA. Electron-transferring flavoprotein + Propanoyl-CoA <=> Reduced electron-transferring flavoprotein + Propenoyl-CoA (R04432, EC 1.3.8.1). Catalysed by butyryl-CoA dehydrogenase: ACADS (110481348). Alternatively: Propanoyl-CoA + Oxygen <=> Propenoyl-CoA + Hydrogen peroxide (R12356, EC 1.3.3.6). Catalysed by acyl-CoA oxidase: ACOX1 (110476585), ACOX3 (110481907).
Step 2: Propenoyl-CoA <=> 3-Hydroxypropionyl-CoA. 3-Hydroxypropionyl-CoA <=> Propenoyl-CoA + H2O (R03045, EC 4.2.1.17). Catalysed by enoyl-CoA hydratase: ECHS1 (110474016); enoyl-CoA hydratase / 3-hydroxyacyl-CoA dehydrogenase / 3,2-trans-enoyl-CoA isomerase: EHHADH (110474075); enoyl-CoA hydratase / long-chain 3-hydroxyacyl-CoA dehydrogenase: HADHA (110478445).
Step 3: 3-Hydroxypropionyl-CoA => 3-Hydroxypropanoate. 3-Hydroxypropanoate + CoA <=> 3-Hydroxypropionyl-CoA + H2O (R03158, EC 3.1.2.4). Catalysed by 3-hydroxyisobutyryl-CoA hydrolase: HIBCH (110471129).
Step 4: 3-Hydroxypropanoate <=> 3-Oxopropanoate. Reaction R01608. No gene is listed for this step.
Step 5: 3-Oxopropanoate => Acetyl-CoA. 3-Oxopropanoate + CoA + NAD+ <=> Acetyl-CoA + CO2 + NADH + H+ (R00705, EC 1.2.1.18, 1.2.1.27). Catalysed by malonate-semialdehyde dehydrogenase (acetylating) / methylmalonate-semialdehyde dehydrogenase: ALDH6A1 (110477216). Alternatively: 3-Oxopropanoate + CoA + NADP+ <=> Acetyl-CoA + CO2 + NADPH + H+ (R00706, EC 1.2.1.18). Catalysed by malonate-semialdehyde dehydrogenase (acetylating) / methylmalonate-semialdehyde dehydrogenase: ALDH6A1.

Further reactions:
* Propanoyl-CoA <=> Propionyladenylate. Propionyladenylate + CoA <=> AMP + Propanoyl-CoA (R00926, EC 6.2.1.1, 6.2.1.17). Catalysed by acetyl-CoA synthetase: ACSS1 (110472830), ACSS2 (110479196); propionyl-CoA synthetase: ACSS3 (110469377).
* Propionyladenylate <=> Propanoate. ATP + Propanoate <=> Diphosphate + Propionyladenylate (R01354, EC 6.2.1.1, 6.2.1.17). Catalysed by acetyl-CoA synthetase: ACSS1, ACSS2; propionyl-CoA synthetase: ACSS3.
* Thiamin diphosphate + 2-Oxobutanoate => 2-(alpha-Hydroxypropyl)thiamine diphosphate. 2-Oxobutanoate + Thiamin diphosphate <=> 2-(alpha-Hydroxypropyl)thiamine diphosphate + CO2 (R10996, EC 1.2.4.4). Catalysed by 2-oxoisovalerate dehydrogenase E1 component subunit alpha: BCKDHA (110478789); 2-oxoisovalerate dehydrogenase E1 component subunit beta: BCKDHB (110476540).
* 2-(alpha-Hydroxypropyl)thiamine diphosphate + Enzyme N6-(lipoyl)lysine <=> Enzyme N6-(S-propyldihydrolipoyl)lysine + Thiamin diphosphate (R10997, EC 1.2.4.4). Catalysed by 2-oxoisovalerate dehydrogenase E1 component subunit alpha: BCKDHA; 2-oxoisovalerate dehydrogenase E1 component subunit beta: BCKDHB.
* Enzyme N6-(S-propyldihydrolipoyl)lysine => Enzyme N6-(dihydrolipoyl)lysine + Propanoyl-CoA. Propanoyl-CoA + Enzyme N6-(dihydrolipoyl)lysine <=> CoA + Enzyme N6-(S-propyldihydrolipoyl)lysine (R10998, EC 2.3.1.168). Catalysed by 2-oxoisovalerate dehydrogenase E2 component (dihydrolipoyl transacylase): DBT (110467811).
* Enzyme N6-(dihydrolipoyl)lysine => Enzyme N6-(lipoyl)lysine. Enzyme N6-(dihydrolipoyl)lysine + NAD+ <=> Enzyme N6-(lipoyl)lysine + NADH + H+ (R07618, EC 1.8.1.4). Catalysed by dihydrolipoyl dehydrogenase: DLD (110475187).
* beta-Alanine <=> 3-Oxopropanoate. beta-Alanine + 2-Oxoglutarate <=> 3-Oxopropanoate + L-Glutamate (R00908, EC 2.6.1.19). Catalysed by 4-aminobutyrate aminotransferase / (S)-3-amino-2-methylpropionate transaminase: ABAT (110475643).
* Acetyl-CoA => Malonyl-CoA. ATP + Acetyl-CoA + HCO3- <=> ADP + Orthophosphate + Malonyl-CoA (R00742, EC 6.4.1.2). Catalysed by acetyl-CoA carboxylase / biotin carboxylase 2: ACACB (110478192); acetyl-CoA carboxylase / biotin carboxylase 1: ACACA (110471938).
* Malonyl-CoA => Acetyl-CoA. Malonyl-CoA <=> Acetyl-CoA + CO2 (R00233, EC 4.1.1.9). Catalysed by malonyl-CoA decarboxylase: MLYCD (110476361).
* (S)-Methylmalonyl-CoA => Propanoyl-CoA. (S)-Methylmalonyl-CoA <=> Propanoyl-CoA + CO2 (R00923, EC 4.1.1.-). Catalysed by ethylmalonyl-CoA/methylmalonyl-CoA decarboxylase: ECHDC1 (110479680).
* (S)-Methylmalonate semialdehyde => Propanoyl-CoA. (S)-Methylmalonate semialdehyde + CoA + NAD+ <=> Propanoyl-CoA + CO2 + NADH + H+ (R00935, EC 1.2.1.27). Catalysed by malonate-semialdehyde dehydrogenase (acetylating) / methylmalonate-semialdehyde dehydrogenase: ALDH6A1.
* Succinate <=> Succinyl-CoA. GTP + Succinate + CoA <=> GDP + Orthophosphate + Succinyl-CoA (R00432, EC 6.2.1.4). Catalysed by succinyl-CoA synthetase alpha subunit: SUCLG1 (110473313); succinyl-CoA synthetase beta subunit: SUCLA2 (110469563), SUCLG2 (110482042).
* 2-Hydroxybutanoic acid <=> 2-Oxobutanoate. 2-Hydroxybutanoic acid + NAD+ <=> 2-Oxobutanoate + NADH + H+ (R01000, EC 1.1.1.27). Catalysed by L-lactate dehydrogenase: 110468074, LDHB (110475215).

Name of this pathway: Propanoate metabolism - Lonchura striata (white-rumped munia)
KEGG pathway lsr00640
Class: Metabolism > Carbohydrate metabolism

Modules complete in this genome:
* Propanoyl-CoA metabolism, propanoyl-CoA => succinyl-CoA (M00741)
